MapMan bin: Cell cycle organisation > DNA replication > maturation > ribonuclease H2 complex > subunit B
Species: Amborella trichopoda
Database: MapMan bin assignment (PLAZA 5.0)
Identifier: 13.2.4.1.2
Parent bin: Cell cycle organisation > DNA replication > maturation > ribonuclease H2 complex

Genes assigned to this bin (1):
- ATR0686G110
